NAD(+) biosynthesis in Trichinella pseudospiralis

Class: Cofactor biosynthesis. Proteins placed by automatic annotation (unreviewed entries).

Sub-pathway: deamido-NAD(+) from nicotinate D-ribonucleotide
Step 1 of 1: nicotinate-nucleotide adenylyltransferase (EC 2.7.7.18). Genes: NMNAT1 (T4D_547, A0A0V1G0T1), NMNAT1 (T4B_14019, A0A0V1JEI6)
  nicotinate beta-D-ribonucleotide + ATP + H(+) = deamido-NAD(+) + diphosphate [RHEA:22860]

Sub-pathway: nicotinamide D-ribonucleotide from 5-phospho-alpha-D-ribose 1-diphosphate and nicotinamide
Step 1 of 1: nicotinamide phosphoribosyltransferase (EC 2.4.2.12). Genes: NAMPT (T4A_12230, A0A0V1IQ62)
  beta-nicotinamide D-ribonucleotide + diphosphate = 5-phospho-alpha-D-ribose 1-diphosphate + nicotinamide + H(+) [RHEA:16149]

Sub-pathway: quinolinate from L-kynurenine
Step 2 of 3: kynureninase (EC 3.7.1.3). Genes: Kynu (T4B_11503, A0A0V1JGI3)
  L-kynurenine + H2O = anthranilate + L-alanine + H(+) [RHEA:16813]
  3-hydroxy-L-kynurenine + H2O = 3-hydroxyanthranilate + L-alanine + H(+) [RHEA:25143]

Not placed at a step:
Other members. Genes: NAMPT (T4D_5244, A0A0V1FVS9)
